ErbB signaling pathway - Pteropus vampyrus (large flying fox)
KEGG pathway pvp04012
Organism: Pteropus vampyrus (large flying fox) (Eukaryotes > Animals > Mammals > Chiroptera)
Projected from a reference pathway through KEGG orthologs, so not all of it need apply to this organism.
Class: Environmental Information Processing > Signal transduction

The ErbB family of receptor tyrosine kinases (RTKs) couples binding of extracellular growth factor ligands to intracellular signaling pathways regulating diverse biologic responses, including proliferation, differentiation, cell motility, and survival. Ligand binding to the four closely related members of this RTK family -epidermal growth factor receptor (EGFR, also known as ErbB-1 or HER1), ErbB-2 (HER2), ErbB-3 (HER3), and ErbB-4 (HER4)-induces the formation of receptor homo- and heterodimers and the activation of the intrinsic kinase domain, resulting in phosphorylation on specific tyrosine residues (pY) within the cytoplasmic tail. Signaling effectors containing binding pockets for pY-containing peptides are recruited to activated receptors and induce the various signaling pathways. The Shc- and/or Grb2-activated mitogen-activated protein kinase (MAPK) pathway is a common target downstream of all ErbB receptors. Similarly, the phosphatidylinositol-3-kinase (PI-3K) pathway is directly or indirectly activated by most ErbBs. Several cytoplasmic docking proteins appear to be recruited by specific ErbB receptors and less exploited by others. These include the adaptors Crk, Nck, the phospholipase C gamma (PLCgamma), the intracellular tyrosine kinase Src, or the Cbl E3 ubiquitin protein ligase.

Interactions and regulation (reference wiring, genes placed by orthology):
- Key: -> activation, -| inhibition, => induced expression, =| repressed expression, --- binding, -+- dissociation, ..> indirect effect, -/- lost interaction, ... state change.
- EGF -> 105306141 [EGFR]
- 105306141 [EGFR] -> PLCG1/PLCG2; 105306335 [STAT5A]/105306336 [STAT5B]; CRKL/CRK; SHC1 group (SHC1, SHC2, SHC3, SHC4) (phosphorylation)
- 105306141 [EGFR] -> SRC; GRB2
- PLCG1/PLCG2 is linked to CAMK2G group (CAMK2G, CAMK2A, CAMK2D, CAMK2B) via D-myo-Inositol 1,4,5-trisphosphate
- PLCG1/PLCG2 is linked to PRKCA/PRKCG/105308818 [PRKCB] via Diacylglycerol
- SRC -> PTK2 (phosphorylation)
- CRKL/CRK -> ABL1/ABL2
- SHC1 group -> GRB2
- GRB2 -> SOS1/SOS2
- SOS1/SOS2 -> HRAS/KRAS/NRAS
- HRAS/KRAS/NRAS -> BRAF/RAF1/ARAF
- BRAF/RAF1/ARAF -> MAP2K1/MAP2K2 (phosphorylation)
- MAP2K1/MAP2K2 -> MAPK1/MAPK3 (phosphorylation)
- MAPK1/MAPK3 -> MYC; ELK1 (phosphorylation)
- GRB2 -> GAB1
- GAB1 -> PIK3CD group (PIK3CD, PIK3CA, PIK3CB, PIK3R2, PIK3R1, 105297140 [PIK3R1_2_3])
- PIK3CD group is linked to AKT3/AKT1/105300159 [AKT] via Phosphatidylinositol-3,4,5-trisphosphate
- AKT3/AKT1/105300159 [AKT] -> MTOR (phosphorylation)
- AKT3/AKT1/105300159 [AKT] -| BAD; GSK3B; CDKN1B; CDKN1A (phosphorylation)
- MTOR -> RPS6KB1/RPS6KB2 (phosphorylation)
- MTOR -| EIF4EBP1 (phosphorylation)
- 105306141 [EGFR] -> PLCG1/PLCG2; CBL/CBLB; 105306335 [STAT5A]/105306336 [STAT5B]; CRKL/CRK (phosphorylation)
- 105306141 [EGFR] -> SRC; GRB2
- 105306141 [EGFR] ..> NCK1/NCK2/105298743 [NCK2]
- NCK1/NCK2/105298743 [NCK2] -> PAK1 group (PAK1, PAK2, PAK3, PAK4, PAK5, PAK6)
- PAK1 group ..> MAP2K4/MAP2K7
- MAP2K4/MAP2K7 -> MAPK8/MAPK10/MAPK9 (phosphorylation)
- MAPK8/MAPK10/MAPK9 -> JUN; ELK1 (phosphorylation)
- TGFA -> 105306141 [EGFR]
- AREG -> 105306141 [EGFR]
- BTC -> 105306141 [EGFR]; ERBB4
- ERBB4 -> SHC1 group (phosphorylation)
- ERBB4 -> GRB2; PIK3CD group
- ERBB4 -> 105306335 [STAT5A]/105306336 [STAT5B] (phosphorylation)
- HBEGF -> 105306141 [EGFR]; ERBB4
- EREG -> 105306141 [EGFR]; ERBB4
- ERBB2 -> SHC1 group (phosphorylation)
- ERBB2 -> GRB2
- NRG1 -> ERBB3; ERBB4
- ERBB3 -> PIK3CD group
- NRG2 -> ERBB3; ERBB4
- the complex of ERBB3 + ERBB2 -> SHC1 group (phosphorylation)
- the complex of ERBB3 + ERBB2 -> GRB2
- NRG3 -> ERBB4
- the complex of ERBB4 + ERBB2 -> SHC1 group (phosphorylation)
- the complex of ERBB4 + ERBB2 -> GRB2; PIK3CD group

Genes:
- CDKN1A (105288383): cyclin-dependent kinase inhibitor 1 [K06625]
- PAK6 (105288780): serine/threonine-protein kinase PAK 6 [K05735; EC 2.7.11.1]
- SHC4 (105288811): SHC-transforming protein 4 [K17449]
- CAMK2G (105288866): calcium/calmodulin-dependent protein kinase type II subunit gamma isoform X2 [K04515; EC 2.7.11.17]
- MAPK8 (105288933): mitogen-activated protein kinase 8 isoform X1 [K04440; EC 2.7.11.24]
- NRG3 (105288982): pro-neuregulin-3, membrane-bound isoform [K05457]
- CRKL (105289311): crk-like protein [K04438]
- MAPK1 (105289326): mitogen-activated protein kinase 1 isoform X2 [K04371; EC 2.7.11.24]
- MAPK10 (105289628): mitogen-activated protein kinase 10 [K04440; EC 2.7.11.24]
- PLCG2 (105289863): 1-phosphatidylinositol 4,5-bisphosphate phosphodiesterase gamma-2 [K05859; EC 3.1.4.11]
- ERBB4 (105291094): receptor tyrosine-protein kinase erbB-4 [K05085; EC 2.7.10.1]
- MAP2K4 (105291271): dual specificity mitogen-activated protein kinase kinase 4 isoform X4 [K04430; EC 2.7.12.2]
- GAB1 (105291564): GRB2-associated-binding protein 1 isoform X7 [K09593]
- BRAF (105291659): serine/threonine-protein kinase B-raf isoform X1 [K04365; EC 2.7.11.1]
- CRK (105291866): adapter molecule crk isoform X1 [K04438]
- EREG (105292346): proepiregulin [K09784]
- AREG (105292347): amphiregulin [K09782]
- MYC (105292561): myc proto-oncogene protein [K04377]
- ABL2 (105292845): Abelson tyrosine-protein kinase 2 isoform X1 [K08887; EC 2.7.10.2]
- SOS1 (105292949): son of sevenless homolog 1 isoform X1 [K03099]
- EGF (105293045): LOW QUALITY PROTEIN: pro-epidermal growth factor [K04357]
- GRB2 (105293353): growth factor receptor-bound protein 2 isoform X1 [K04364]
- KRAS (105294059): GTPase KRas isoform X2 [K07827]
- MTOR (105294429): serine/threonine-protein kinase mTOR [K07203; EC 2.7.11.1]
- TGFA (105295757): protransforming growth factor alpha isoform X1 [K08774]
- SHC1 (105296379): SHC-transforming protein 1 isoform X3 [K06279]
- SRC (105296513): proto-oncogene tyrosine-protein kinase Src [K05704; EC 2.7.10.2]
- PLCG1 (105296521): 1-phosphatidylinositol 4,5-bisphosphate phosphodiesterase gamma-1 [K01116; EC 3.1.4.11]
- NRAS (105296550): GTPase NRas isoform X1 [K07828]
- PIK3R2 (105296605): phosphatidylinositol 3-kinase regulatory subunit beta [K02649]
- 105297140: phosphatidylinositol 3-kinase regulatory subunit gamma isoform X1 [K02649]
- PAK1 (105297614): serine/threonine-protein kinase PAK 1 [K04409; EC 2.7.11.1]
- PRKCA (105297702): protein kinase C alpha type isoform X1 [K02677; EC 2.7.11.13]
- BAD (105297848): bcl2-associated agonist of cell death [K02158]
- ABL1 (105298669): tyrosine-protein kinase ABL1 [K06619; EC 2.7.10.2]
- AKT3 (105298702): RAC-gamma serine/threonine-protein kinase isoform X1 [K04456; EC 2.7.11.1]
- 105298743: NCK adaptor protein 2 [K19862]
- NCK2 (105298753): cytoplasmic protein NCK2 [K19862]
- RAF1 (105299021): RAF proto-oncogene serine/threonine-protein kinase isoform X1 [K04366; EC 2.7.11.1]
- PIK3R1 (105299371): phosphatidylinositol 3-kinase regulatory subunit alpha isoform X3 [K02649]
- CAMK2A (105299441): calcium/calmodulin-dependent protein kinase type II subunit alpha [K04515; EC 2.7.11.17]
- PAK5 (105299451): serine/threonine-protein kinase PAK 5 [K05736; EC 2.7.11.1]
- MAPK9 (105299978): mitogen-activated protein kinase 9 isoform X1 [K04440; EC 2.7.11.24]
- NRG1 (105299983): pro-neuregulin-1, membrane-bound isoform isoform X1 [K05455]
- 105300159: RAC-beta serine/threonine-protein kinase isoform X2 [K04456; EC 2.7.11.1]
- PAK4 (105300174): serine/threonine-protein kinase PAK 4 isoform X1 [K05734; EC 2.7.11.1]
- EIF4EBP1 (105300185): eukaryotic translation initiation factor 4E-binding protein 1 [K07205]
- SHC3 (105300265): SHC-transforming protein 3 [K17448]
- NCK1 (105300826): cytoplasmic protein NCK1 [K07365]
- GSK3B (105301304): glycogen synthase kinase-3 beta isoform X1 [K03083; EC 2.7.11.26]
- PAK3 (105301596): serine/threonine-protein kinase PAK 3 [K05733; EC 2.7.11.1]
- RPS6KB1 (105302100): ribosomal protein S6 kinase beta-1 isoform X1 [K04688; EC 2.7.11.1]
- SHC2 (105302278): SHC-transforming protein 2 [K17447]
- ERBB3 (105302594): receptor tyrosine-protein kinase erbB-3 [K05084; EC 2.7.10.1]
- CAMK2D (105302767): calcium/calmodulin-dependent protein kinase type II subunit delta [K04515; EC 2.7.11.17]
- CDKN1B (105302792): cyclin-dependent kinase inhibitor 1B [K06624]
- JUN (105303436): transcription factor AP-1 [K04448]
- AKT1 (105303899): RAC-alpha serine/threonine-protein kinase [K04456; EC 2.7.11.1]
- MAPK3 (105304566): mitogen-activated protein kinase 3 isoform X1 [K04371; EC 2.7.11.24]
- ARAF (105305459): serine/threonine-protein kinase A-Raf isoform X8 [K08845; EC 2.7.11.1]
- ELK1 (105305461): ETS domain-containing protein Elk-1 isoform X1 [K04375]
- HRAS (105305933): GTPase HRas isoform X1 [K02833]
- 105306141: epidermal growth factor receptor-like [K04361; EC 2.7.10.1]
- 105306335: signal transducer and activator of transcription 5A-like [K11223]
- 105306336: signal transducer and activator of transcription 5B [K11224]
- RPS6KB2 (105306550): ribosomal protein S6 kinase beta-2 isoform X1 [K04688; EC 2.7.11.1]
- MAP2K2 (105306744): dual specificity mitogen-activated protein kinase kinase 2 [K04369; EC 2.7.12.2]
- NRG2 (105306960): pro-neuregulin-2, membrane-bound isoform isoform X2 [K05456]
- HBEGF (105306966): proheparin-binding EGF-like growth factor isoform X1 [K08523]
- PIK3CD (105307215): phosphatidylinositol 4,5-bisphosphate 3-kinase catalytic subunit delta isoform isoform X1 [K00922; EC 2.7.1.153]
- ERBB2 (105307498): receptor tyrosine-protein kinase erbB-2 [K05083; EC 2.7.10.1]
- PIK3CA (105307575): phosphatidylinositol 4,5-bisphosphate 3-kinase catalytic subunit alpha isoform [K00922; EC 2.7.1.153]
- MAP2K7 (105307700): dual specificity mitogen-activated protein kinase kinase 7 [K04431; EC 2.7.12.2]
- PTK2 (105307748): focal adhesion kinase 1 [K05725; EC 2.7.10.2]
- CAMK2B (105308762): calcium/calmodulin-dependent protein kinase type II subunit beta [K04515; EC 2.7.11.17]
- 105308818: protein kinase C beta type [K19662; EC 2.7.11.13]
- CBL (105308867): E3 ubiquitin-protein ligase CBL isoform X1 [K04707; EC 2.3.2.27]
- PIK3CB (105308956): phosphatidylinositol 4,5-bisphosphate 3-kinase catalytic subunit beta isoform isoform X2 [K00922; EC 2.7.1.153]
- PRKCG (105309462): protein kinase C gamma type [K19663; EC 2.7.11.13]
- SOS2 (105309535): son of sevenless homolog 2 [K03099]
- MAP2K1 (105309827): dual specificity mitogen-activated protein kinase kinase 1 isoform X1 [K04368; EC 2.7.12.2]
- CBLB (105309876): E3 ubiquitin-protein ligase CBL-B isoform X1 [K22517; EC 2.3.2.27]
- PAK2 (105310172): serine/threonine-protein kinase PAK 2 [K04410; EC 2.7.11.1]
- BTC (111739990): probetacellulin [K09783]

Compounds on the reference map, across all species:
Calcium cation; Diacylglycerol; D-myo-Inositol 1,4,5-trisphosphate; Phosphatidylinositol-3,4,5-trisphosphate

Related pathways:
- MAPK signaling pathway; Calcium signaling pathway; Cell cycle; mTOR signaling pathway; PI3K-Akt signaling pathway; Pancreatic cancer; Endometrial cancer; Glioma; Non-small cell lung cancer
